EMBL GEMs Chryseobacterium hominis DSM 19326: Exchange and demand reactions
Organism: Chryseobacterium hominis DSM 19326
146 reactions.

Boundary reactions, extracellular space, both ways: D-Glucose; H2O; 1,4-alpha-D-glucan; H+; 2-Phosphoglycolate; L-Leucine; 3-Oxoadipate; 4-Aminobenzoate; Chloride; L-Arabinose; L Arabinitol; Acetaldehyde; Acetate; Phosphate; Adenosine; Inosine; Ammonium; 2-Oxoglutarate; L-Malate; D-Alanyl-D-alanine; L-Asparagine; D-Alanine; L-Glutamine; L-Arginine; Allantoin; Maltose; Amylose (n=300 repeat units, alpha-1,4-glc); N-Acetyl-D-glucosamine(anhydrous)N-Acetylmuramic acid; D Arabinose; Fe3+; L-Lysine; Ornithine; L-Aspartate; L-Phenylalanine; Arsenite; Arsenate; Potassium; Cellobiose; Methanol; Butyrate (n-C4:0); Calcium; Citrate; Magnesium; Mn2+; Co2+; Zinc; Succinate; Formate; Oxalate; CO2; Cu2+; Cu+; O2; L-Glutamate; Cytidine; Deoxyadenosine; Deoxyinosine; DAMP; DCMP; Deoxycytidine; DGMP; Deoxyguanosine; DIMP; Deoxyribose; DUMP; Deoxyuridine; Phosphoethanolamine KDO(2)-lipid (A); Ethanolamine; Ethanol; H2; Fe2+; Enterochelin; Fe-enterobactin; Fumarate; Sn-Glycero-3-phosphoethanolamine; D-Galactose; Galactitol; Reduced glutathione; D-Gluconate; D-Glucuronate; Beta-1,3/1,4-glucan (Barley, n=6, Glc beta1->3,4 Glc); Beta-1,3/1,4-glucan (Barley, n=4, Glc beta1->3,4 Glc); D-Glyceraldehyde; Glycolate; Glycogen (n=1500 repeat units) (glc alpha 1,4/6 glc); Glycerol; GMP; Guanosine; Guanine; Hydrogen sulfide; Protoheme; 4-Hydroxyphenylacetate; Hypoxanthine; Hexanoate (n-C6:0); Taurine; Isobutyrate; L-Isoleucine; KDO(2)-lipid IV(A); Lactose; L-alanine-L-glutamate; L-Lactate; Laminaribiose; Laminarin (n=30 repeat units, beta -1,3 glc); Two linked disacharide pentapeptide murein units (uncrosslinked, middle of chain); Two disacharide linked murein units, pentapeptide crosslinked tetrapeptide (A2pm->D-ala) (middle of chain); Two disacharide linked murein units, pentapeptide corsslinked tripeptide (A2pm->A2pm) (middle of chain); Three linked disacharide pentapeptide murein units (uncrosslinked, middle of chain); Three disacharide linked murein units (pentapeptide crosslinked tetrapeptide (A2pm->D-ala) tetrapeptide corsslinked tetrapeptide (A2pm->D-ala)) (middle of chain); Melibiose; L-Methionine; Undecaprenyl-diphospho-N-acetylmuramoyl-(N-acetylglucosamine)-L-ala-D-glu-meso-2,6-diaminopimeloyl-D-ala-D-ala; Undecaprenyl diphosphate; NMN; Nitrite; Nitrate; Uridine; Undecaprenyl diphosphate galactose-rhamnose-mannose-abequose-acetyl; Phenylacetic acid; Propionate (n-C3:0); L-Prolinylglycine; Putrescine; Pyridoxine; Pyruvate; UDPglucose; Sulfate; L-Valine; Raffinose; Ribitol; Spermidine; UDPgalactose; Salmochelin-S4-Fe-III; Salmochelin-S4; Shikimate; Sulfur; Sucrose; D-tartrate; Thiamin; Thymidine; Toluene; Undecaprenyl phosphate; Xanthosine; Xylotriose; D-Xylose; Xylobiose.
Boundary reactions, cytosol, leaves the system: 5'-deoxyribose; Lipoate (protein bound).